Gut microbiome atlas model msp_0502: Reactions with no subsystem (part 3 of 3)
Organism: unclassified Bacteroides (metagenomic species pangenome msp_0502)
512 reactions.

339. NADH:protein-disulfide oxidoreductase (rxn06525), EC 1.8.1.8
   NAD + Protein dithiol => NADH + H+ + Protein disulfide  (cytosol)

340. NADPH:protein-disulfide oxidoreductase (rxn06526), EC 1.8.1.8
   NADP + Protein dithiol <=> NADPH + H+ + Protein disulfide  (cytosol)

341. S-(2-Hydroxyacyl)glutathione hydrolase (rxn06584), EC 3.1.2.6
   H2O + S-(2-Hydroxyacyl)glutathione => GSH + 2-Hydroxy carboxylate  (cytosol)

342. arsenate reductase (rxn08171), EC 1.20.4.1
   2 GSH + 2 H+ + Arsenate <=> H2O + Oxidized glutathione + Arsenite  (cytosol)

343. Aminoacyl-tRNA aminoacylhydrolase (rxn06624), EC 3.1.1.29
   H2O + N-Substituted aminoacyl-tRNA => H+ + tRNA + N-Substituted amino acid  (cytosol)

344. biotin-carboxyl-carrier-protein:carbon-dioxide ligase (ADP-forming) (rxn06672), EC 6.3.4.14
   ATP + H2CO3 + Holo-[carboxylase] <=> ADP + Phosphate + H+ + Carboxybiotin-carboxyl-carrier protein  (cytosol)

345. Digalactosyl-diacylglycerol galactohydrolase (rxn06701), EC 3.2.1.22
   H2O + DGDG => Galactose + MGDG  (cytosol)

346. UDP-N-acetyl-D-galactosamine:D-glucuronyl-N-acetyl-1,3-beta-D- (rxn06741), EC 2.4.1.175
   UDP-N-acetyl-D-galactosamine + D-Glucuronyl-N-acetyl-1,3-beta-D-galactosaminylproteoglycan <=> UDP + N-Acetyl-beta-D-galactosaminyl-1,4-beta-D-glucuronyl-N-acetyl-1,3- beta-D-galactosaminylproteoglycan  (cytosol)

347. rxn06760, EC 3.2.1.18
   H2O + GD1a => Neu5Ac + GM1  (cytosol)

348. D-Galactosyl-N-acetyl-D-galactosaminyl-(N-acetylneuraminyl)-D- (rxn06751), EC 3.2.1.23
   H2O + GM1 => Galactose + GM2  (cytosol)

349. rxn06752, EC 3.2.1.18
   H2O + GM2 => Neu5Ac + GA2  (cytosol)

350. Cyanoglycoside glucohydrolase (rxn06823), EC 3.2.1.21
   H2O + Cyanoglycoside => D-Glucose + Cyanohydrin  (cytosol)

351. rxn06889, EC 1.1.1.1
   cis-3-Chloro-2-propene-1-ol => 2 H+ + cis-3-Chloroallyl aldehyde  (cytosol)

352. Formyl-L-methionyl peptide amidohydrolase (rxn06947), EC 3.5.1.88
   H2O + Formyl-L-methionyl peptide <=> Formate + H+ + Methionyl peptide  (cytosol)

353. rubredoxin:superoxide oxidoreductase (rxn06958), EC 1.15.1.2
   2 H+ + O2- + Reduced rubredoxin <=> H2O2 + Oxidized rubredoxin  (cytosol)

354. rxn07056, EC 3.5.1.1, 3.5.1.2, 3.5.1.3, 3.5.1.4, 3.5.1.5, 3.5.1.6, 3.5.1.12, 3.5.1.19, 3.5.1.20, 3.5.1.29, 3.5.1.30, 3.5.1.35, 3.5.1.38, 3.5.1.42, 3.5.1.43, 3.5.1.44
   H2O + Amide => NH3 + Carboxylic acid  (cytosol)

355. rxn07059, EC 3.5.3.5, 3.5.3.6, 3.5.3.9, 3.5.3.12, 3.5.3.13
   NH3 + Amide => H2O + H+ + Amidines  (cytosol)

356. alpha-D-glucuronate:N-acetyl-beta-D-galactosaminyl-(1->4)-beta-D- (rxn07241), EC 2.4.1.226
   UDPglucuronate + N-Acetyl-beta-D-galactosaminyl-(1->4)-beta-D- glucuronosylproteoglycan <=> UDP + beta-D-Glucuronosyl-(1->3)-N-acetyl-beta-D-galactosaminyl-(1->4)- beta-D-glucuronosylproteoglycan  (cytosol)

357. myo-inositol-hexakisphosphate 5-phosphohydrolase (rxn07414), EC 3.1.3.62, 3.1.3.72
   H2O + Phytate => Phosphate + H+ + myo-Inositol 1,2,3,4,6-pentakisphosphate  (cytosol)

358. myo-inositol-hexakisphosphate 5-phosphohydrolase (rxn07415), EC 3.1.3.62
   H2O + Phytate => Phosphate + H+ + myo-Inositol pentakisphosphate  (cytosol)

359. 3-oxoacyl-[acyl-carrier-protein] reductase (n-C12:1) (rxn07987), EC 1.1.1.100
   NADPH + H+ + 3-oxo-cis-dodec-5-enoyl-[acyl-carrier protein] => NADP + (R)-3-hydroxy-cis-dodec-5-enoyl-[acyl-carrier protein]  (cytosol)

360. 3-oxoacyl-[acyl-carrier-protein] reductase (n-C14:1) (rxn07989), EC 1.1.1.100
   NADPH + H+ + 3-oxo-cis-myristol-7-eoyl-[acyl-carrier protein] => NADP + (R)-3-hydroxy-cis-myristol-7-eoyl-[acyl-carrier protein]  (cytosol)

361. 3-oxoacyl-[acyl-carrier-protein] reductase (n-C16:1) (rxn07991), EC 1.1.1.100
   NADPH + H+ + 3-oxo-cis-palm-9-eoyl-[acyl-carrier protein] => NADP + (R)-3-hydroxy-cis-palm-9-eoyl-[acyl-carrier protein]  (cytosol)

362. 3-oxoacyl-[acyl-carrier-protein] reductase (n-C18:0) (rxn07992), EC 1.1.1.100
   NADPH + H+ + 3-Oxooctadecanoyl-[acyl-carrier protein] => NADP + R-3-Hydroxyoctadecanoyl-acyl-carrierprotein-  (cytosol)

363. 3-oxoacyl-[acyl-carrier-protein] reductase (n-C18:1) (rxn07993), EC 1.1.1.100
   NADPH + H+ + 3-oxo-cis-vacc-11-enoyl-[acyl-carrier protein] => NADP + (R)-3-hydroxy-cis-vacc-11-enoyl-[acyl-carrier protein]  (cytosol)

364. 3-oxoacyl-[acyl-carrier-protein] reductase (n-C4:0) (rxn07994), EC 1.1.1.100
   NADPH + H+ + Acetoacetyl-ACP => NADP + (R)-3-Hydroxyacyl-[acyl-carrier protein]  (cytosol)

365. Biotin synthase (rxn08180), EC 2.8.1.6
   S-Adenosyl-L-methionine + S + Dethiobiotin => L-Methionine + H+ + BIOT + 5'-Deoxyadenosine  (cytosol)

366. diacylglycerol kinase (n-C12:0) (rxn08294), EC 2.7.1.107
   ATP + 1,2-Diacyl-sn-glycerol didodecanoyl => ADP + 1,2-didodecanoyl-sn-glycerol 3-phosphate  (cytosol)

367. diacylglycerol kinase (n-C14:0) (rxn08295), EC 2.7.1.107
   ATP + 1,2-Diacyl-sn-glycerol ditetradecanoyl => ADP + 1,2-ditetradecanoyl-sn-glycerol 3-phosphate  (cytosol)

368. diacylglycerol kinase (n-C14:1) (rxn08296), EC 2.7.1.107
   ATP + 1,2-Diacyl-sn-glycerol ditetradec-7-enoyl => ADP + 1,2-ditetradec-7-enoyl-sn-glycerol 3-phosphate  (cytosol)

369. diacylglycerol kinase (n-C16:0) (rxn08297), EC 2.7.1.107
   ATP + 1,2-Diacyl-sn-glycerol dihexadecanoyl => ADP + 1,2-dihexadecanoyl-sn-glycerol 3-phosphate  (cytosol)

370. diacylglycerol kinase (n-C16:1) (rxn08298), EC 2.7.1.107
   ATP + 1,2-Diacyl-sn-glycerol dihexadec-9-enoyl => ADP + 1,2-dihexadec-9-enoyl-sn-glycerol 3-phosphate  (cytosol)

371. diacylglycerol kinase (n-C18:0) (rxn08299), EC 2.7.1.107
   ATP + 1,2-Diacyl-sn-glycerol dioctadecanoyl => ADP + 1,2-dioctadecanoyl-sn-glycerol 3-phosphate  (cytosol)

372. diacylglycerol kinase (n-C18:1) (rxn08300), EC 2.7.1.107
   ATP + 1,2-Diacyl-sn-glycerol dioctadec-11-enoyl => ADP + 1,2-dioctadec-11-enoyl-sn-glycerol 3-phosphate  (cytosol)

373. enoyl-[acyl-carrier-protein] reductase (NADH) (n-C12:1) (rxn08386), EC 1.3.1.9
   NADH + H+ + trans-3-cis-5-dodecenoyl-[acyl-carrier protein] => NAD + cis-dodec-5-enoyl-[acyl-carrier protein]  (cytosol)

374. enoyl-[acyl-carrier-protein] reductase (NADPH) (n-C12:1) (rxn08387), EC 1.3.1.10
   NADPH + H+ + trans-3-cis-5-dodecenoyl-[acyl-carrier protein] => NADP + cis-dodec-5-enoyl-[acyl-carrier protein]  (cytosol)

375. enoyl-[acyl-carrier-protein] reductase (NADH) (n-C14:1) (rxn08390), EC 1.3.1.9
   NADH + H+ + trans-3-cis-7-myristoleoyl-[acyl-carrier protein] => NAD + Tetradecenoyl-ACP  (cytosol)

376. enoyl-[acyl-carrier-protein] reductase (NADPH) (n-C14:1) (rxn08391), EC 1.3.1.10
   NADPH + H+ + trans-3-cis-7-myristoleoyl-[acyl-carrier protein] => NADP + Tetradecenoyl-ACP  (cytosol)

377. enoyl-[acyl-carrier-protein] reductase (NADH) (n-C16:1) (rxn08394), EC 1.3.1.9
   NADH + H+ + trans-3-cis-9-palmitoleoyl-[acyl-carrier protein] => NAD + Hexadecenoyl-ACP  (cytosol)

378. enoyl-[acyl-carrier-protein] reductase (NADPH) (n-C16:1) (rxn08395), EC 1.3.1.10
   NADPH + H+ + trans-3-cis-9-palmitoleoyl-[acyl-carrier protein] => NADP + Hexadecenoyl-ACP  (cytosol)

379. enoyl-[acyl-carrier-protein] reductase (NADH) (n-C18:0) (rxn08396), EC 1.3.1.9
   NADH + H+ + trans-octadec-2-enoyl-[acyl-carrier protein] => NAD + Octadecanoyl-ACP  (cytosol)

380. enoyl-[acyl-carrier-protein] reductase (NADPH) (n-C18:0) (rxn08397), EC 1.3.1.10
   NADPH + H+ + trans-octadec-2-enoyl-[acyl-carrier protein] => NADP + Octadecanoyl-ACP  (cytosol)

381. enoyl-[acyl-carrier-protein] reductase (NADH) (n-C18:1) (rxn08398), EC 1.3.1.9
   NADH + H+ + trans-3-cis-11-vacceoyl-[acyl-carrier protein] => NAD + Octadecenoyl-ACP  (cytosol)

382. enoyl-[acyl-carrier-protein] reductase (NADPH) (n-C18:1) (rxn08399), EC 1.3.1.10
   NADPH + H+ + trans-3-cis-11-vacceoyl-[acyl-carrier protein] => NADP + Octadecenoyl-ACP  (cytosol)

383. 3-hydroxyacyl-CoA dehydratase (3-hydroxyoctadecanoyl-CoA) (rxn08413), EC 4.2.1.17
   H2O + (2E)-Octadecenoyl-CoA => (S)-3-Hydroxyoctadecanoyl-CoA  (cytosol)

384. fatty-acid-CoA ligase (decanoate transport via vectoral Co-A coupling) (rxn08448), EC 6.2.1.3
   ATP + CoA + H+ + Decanoate => PPi + AMP + Decanoyl-CoA  (cytosol)

385. fatty-acid-CoA ligase (hexanoate transport via vectoral Co-A coupling) (rxn08456), EC 6.2.1.3
   ATP + CoA + H+ + Hexanoate => PPi + AMP + Hexanoyl-CoA  (cytosol)

386. fatty-acid-CoA ligase (octanoate transport via vectoral Co-A coupling) (rxn08457), EC 6.2.1.3
   ATP + CoA + H+ + octanoate => PPi + AMP + Octanoyl-CoA  (cytosol)

387. Glycerophosphodiester phosphodiesterase (Glycerophosphoserine) (rxn08668), EC 3.1.4.46
   H2O + Glycerophosphoserine => L-Serine + Glycerol-3-phosphate  (cytosol)

388. Lysophospholipase L1 (2-acylglycerophosphoethanolamine, n-C12:0) (periplasm) (rxn08803), EC 3.1.1.5
   H2O + 1-Acyl-sn-glycero-3-phosphoethanolamine dodecanoyl => H+ + Glycerophosphoethanolamine + ddca  (cytosol)

389. Lysophospholipase L1 (2-acylglycerophosphoethanolamine, n-C14:0) (periplasm) (rxn08804), EC 3.1.1.5
   H2O + 1-Acyl-sn-glycero-3-phosphoethanolamine tetradecanoyl => H+ + Glycerophosphoethanolamine + Myristic acid  (cytosol)

390. Lysophospholipase L1 (2-acylglycerophosphoethanolamine, n-C14:1) (periplasm) (rxn08805), EC 3.1.1.5
   H2O + 1-Acyl-sn-glycero-3-phosphoethanolamine tetradec-7-enoyl => H+ + Glycerophosphoethanolamine + tetradecenoate  (cytosol)

391. Lysophospholipase L1 (2-acylglycerophosphoethanolamine, n-C16:0) (periplasm) (rxn08806), EC 3.1.1.5
   H2O + 1-Acyl-sn-glycero-3-phosphoethanolamine hexadecanoyl => H+ + Palmitate + Glycerophosphoethanolamine  (cytosol)

392. Lysophospholipase L1 (2-acylglycerophosphoethanolamine, n-C16:1) (periplasm) (rxn08807), EC 3.1.1.5
   H2O + 1-Acyl-sn-glycero-3-phosphoethanolamine hexadec-9-enoyl => H+ + Glycerophosphoethanolamine + hexadecenoate  (cytosol)

393. Lysophospholipase L1 (2-acylglycerophosphoethanolamine, n-C18:0) (periplasm) (rxn08808), EC 3.1.1.5
   H2O + H+ + L-2-Lysophosphatidylethanolamine => Glycerophosphoethanolamine + ocdca  (cytosol)

394. Lysophospholipase L1 (2-acylglycerophosphoethanolamine, n-C18:1) (periplasm) (rxn08809), EC 3.1.1.5
   H2O + L-2-Lysophosphatidylethanolamine => H+ + Glycerophosphoethanolamine + octadecenoate  (cytosol)

395. Lysophospholipase L1 (2-acylglycerophosphoglycerol, n-C12:0) (periplasm) (rxn08810), EC 3.1.1.5
   H2O + 1-Acyl-sn-glycero-3-phosphoglycerol dodecanoyl => H+ + ddca + Glycerophosphoglycerol  (cytosol)

396. Glycerophosphodiester phosphodiesterase (Glycerophosphoglycerol) (rxn08669), EC 3.1.4.46
   H2O + Glycerophosphoglycerol => Glycerol-3-phosphate + Glycerol  (cytosol)

397. Lysophospholipase L1 (2-acylglycerophosphoglycerol, n-C14:0) (periplasm) (rxn08811), EC 3.1.1.5
   H2O + 1-Acyl-sn-glycero-3-phosphoglycerol tetradecanoyl => H+ + Glycerophosphoglycerol + Myristic acid  (cytosol)

398. Lysophospholipase L1 (2-acylglycerophosphoglycerol, n-C14:1) (periplasm) (rxn08812), EC 3.1.1.5
   H2O + 1-Acyl-sn-glycero-3-phosphoglycerol tetradec-7-enoyl => H+ + Glycerophosphoglycerol + tetradecenoate  (cytosol)

399. Lysophospholipase L1 (2-acylglycerophosphoglycerol, n-C16:0) (periplasm) (rxn08813), EC 3.1.1.5
   H2O + 1-Acyl-sn-glycero-3-phosphoglycerol hexadecanoyl => H+ + Palmitate + Glycerophosphoglycerol  (cytosol)

400. Lysophospholipase L1 (2-acylglycerophosphoglycerol, n-C16:1) (periplasm) (rxn08814), EC 3.1.1.5
   H2O + 1-Acyl-sn-glycero-3-phosphoglycerol hexadec-9-enoyl => H+ + Glycerophosphoglycerol + hexadecenoate  (cytosol)

401. Lysophospholipase L1 (2-acylglycerophosphoglycerol, n-C18:0) (periplasm) (rxn08815), EC 3.1.1.5
   H2O + 1-Acyl-sn-glycero-3-phosphoglycerol octadecanoyl => H+ + ocdca + Glycerophosphoglycerol  (cytosol)

402. Lysophospholipase L1 (2-acylglycerophosphoglycerol, n-C18:1) (periplasm) (rxn08816), EC 3.1.1.5
   H2O + 1-Acyl-sn-glycero-3-phosphoglycerol octadec-11-enoyl => H+ + Glycerophosphoglycerol + octadecenoate  (cytosol)

403. Lysophospholipase L2 (2-acylglycerophosphotidate, n-C12:0) (rxn08817), EC 3.1.1.5
   H2O + 2-dodecanoyl-sn-glycerol 3-phosphate => H+ + Glycerol-3-phosphate + ddca  (cytosol)

404. Lysophospholipase L2 (2-acylglycerophosphotidate, n-C14:0) (rxn08818), EC 3.1.1.5
   H2O + 2-tetradecanoyl-sn-glycerol 3-phosphate => H+ + Glycerol-3-phosphate + Myristic acid  (cytosol)

405. Lysophospholipase L2 (2-acylglycerophosphotidate, n-C14:1) (rxn08819), EC 3.1.1.5
   H2O + 2-tetradec-7-enoyl-sn-glycerol 3-phosphate => H+ + Glycerol-3-phosphate + tetradecenoate  (cytosol)

406. Lysophospholipase L2 (2-acylglycerophosphotidate, n-C16:0) (rxn08820), EC 3.1.1.5
   H2O + 2-hexadecanoyl-sn-glycerol 3-phosphate => H+ + Glycerol-3-phosphate + Palmitate  (cytosol)

407. Lysophospholipase L2 (2-acylglycerophosphotidate, n-C16:1) (rxn08821), EC 3.1.1.5
   H2O + 2-hexadec-9-enoyl-sn-glycerol 3-phosphate => H+ + Glycerol-3-phosphate + hexadecenoate  (cytosol)

408. Lysophospholipase L2 (2-acylglycerophosphotidate, n-C18:0) (rxn08822), EC 3.1.1.5
   H2O + 2-octadecanoyl-sn-glycerol 3-phosphate => H+ + Glycerol-3-phosphate + ocdca  (cytosol)

409. Lysophospholipase L2 (2-acylglycerophosphotidate, n-C18:1) (rxn08823), EC 3.1.1.5
   H2O + 2-octadec-11-enoyl-sn-glycerol 3-phosphate => H+ + Glycerol-3-phosphate + octadecenoate  (cytosol)

410. Lysophospholipase L2 (2-acylglycerophosphoethanolamine, n-C12:0) (rxn08838), EC 3.1.1.5
   H2O + 2-Acyl-sn-glycero-3-phosphoethanolamine dodecanoyl => H+ + Glycerophosphoethanolamine + ddca  (cytosol)

411. Lysophospholipase L2 (2-acylglycerophosphoethanolamine, n-C14:0) (rxn08839), EC 3.1.1.5
   H2O + 2-Acyl-sn-glycero-3-phosphoethanolamine tetradecanoyl => H+ + Glycerophosphoethanolamine + Myristic acid  (cytosol)

412. Lysophospholipase L2 (2-acylglycerophosphoethanolamine, n-C14:1) (rxn08840), EC 3.1.1.5
   H2O + 2-Acyl-sn-glycero-3-phosphoethanolamine tetradec-7-enoyl => H+ + Glycerophosphoethanolamine + tetradecenoate  (cytosol)

413. Lysophospholipase L2 (2-acylglycerophosphoethanolamine, n-C16:0) (rxn08841), EC 3.1.1.5
   H2O + 2-Acyl-sn-glycero-3-phosphoethanolamine (n-C16:0) => H+ + Palmitate + Glycerophosphoethanolamine  (cytosol)

414. Lysophospholipase L2 (2-acylglycerophosphoethanolamine, n-C16:1) (rxn08842), EC 3.1.1.5
   H2O + 2-Acyl-sn-glycero-3-phosphoethanolamine hexadec-9-enoyl => H+ + Glycerophosphoethanolamine + hexadecenoate  (cytosol)

415. Lysophospholipase L2 (2-acylglycerophosphoethanolamine, n-C18:0) (rxn08843), EC 3.1.1.5
   H2O + 2-Acyl-sn-glycero-3-phosphoethanolamine (n-C18:0) => H+ + Glycerophosphoethanolamine + ocdca  (cytosol)

416. Lysophospholipase L2 (2-acylglycerophosphoethanolamine, n-C18:1) (rxn08844), EC 3.1.1.5
   H2O + 2-Acyl-sn-glycero-3-phosphoethanolamine octadec-11-enoyl => H+ + Glycerophosphoethanolamine + octadecenoate  (cytosol)

417. Lysophospholipase L2 (2-acylglycerophosphoglycerol, n-C12:0) (rxn08845), EC 3.1.1.5
   H2O + 2-Acyl-sn-glycero-3-phosphoglycerol dodecanoyl => H+ + ddca + Glycerophosphoglycerol  (cytosol)

418. Lysophospholipase L2 (2-acylglycerophosphoglycerol, n-C14:0) (rxn08846), EC 3.1.1.5
   H2O + 2-Acyl-sn-glycero-3-phosphoglycerol tetradecanoyl => H+ + Glycerophosphoglycerol + Myristic acid  (cytosol)

419. Lysophospholipase L2 (2-acylglycerophosphoglycerol, n-C14:1) (rxn08847), EC 3.1.1.5
   H2O + 2-Acyl-sn-glycero-3-phosphoglycerol tetradec-7-enoyl => H+ + Glycerophosphoglycerol + tetradecenoate  (cytosol)

420. Lysophospholipase L2 (2-acylglycerophosphoglycerol, n-C16:0) (rxn08848), EC 3.1.1.5
   H2O + 2-Acyl-sn-glycero-3-phosphoglycerol hexadecanoyl => H+ + Palmitate + Glycerophosphoglycerol  (cytosol)

421. Lysophospholipase L2 (2-acylglycerophosphoglycerol, n-C16:1) (rxn08849), EC 3.1.1.5
   H2O + 2-Acyl-sn-glycero-3-phosphoglycerol hexadec-9-enoyl => H+ + Glycerophosphoglycerol + hexadecenoate  (cytosol)

422. Lysophospholipase L2 (2-acylglycerophosphoglycerol, n-C18:0) (rxn08850), EC 3.1.1.5
   H2O + 2-Acyl-sn-glycero-3-phosphoglycerol octadecanoyl => H+ + ocdca + Glycerophosphoglycerol  (cytosol)

423. Lysophospholipase L2 (2-acylglycerophosphoglycerol, n-C18:1) (rxn08851), EC 3.1.1.5
   H2O + 2-Acyl-sn-glycero-3-phosphoglycerol octadec-11-enoyl => H+ + Glycerophosphoglycerol + octadecenoate  (cytosol)

424. Lysyl-tRNA synthetase (rxn08857), EC 6.1.1.6
   ATP + L-Lysine + H+ + tRNA(Lys) => PPi + AMP + L-Lysine-tRNA (Lys)  (cytosol)

425. murein L,D-carboxypeptidase (murein5px4p) (periplasm) (rxn08926), EC 3.4.17.13
   H2O + two disacharide linked murein units, pentapeptide crosslinked tetrapeptide (A2pm->D-ala) (middle of chain) <=> Ala-Ala + two disacharide linked murein units, tripeptide crosslinked tetrapeptide (A2pm->D-ala) (middle of chain)  (cytosol)

426. murein L,D-carboxypeptidase (murein5p5p) (periplasm) (rxn08928), EC 3.4.17.13
   H2O + two linked disacharide pentapeptide murein units (uncrosslinked, middle of chain) <=> Ala-Ala + two linked disacharide pentapeptide and tripeptide murein units (uncrosslinked, middle of chain)  (cytosol)

427. 5'-nucleotidase (dIMP) (rxn09010), EC 3.1.3.5
   H2O + dIMP => Phosphate + H+ + Deoxyinosine  (cytosol)

428. Nucleoside triphosphate tripolyhydrolase (rxn09016), EC 3.1.5.1
   H2O + GTP => H+ + Guanosine + Triphosphate  (cytosol)

429. polyphosphate kinase (rxn09176), EC 2.7.4.1
   ATP + Phosphate + H+ <=> ADP + PPi  (cytosol)

430. UDP-N-acetyl-D-galactosamine pyrophosphohydrolase (periplasm) (rxn09340), EC 3.6.1.45
   H2O + UDP-N-acetyl-D-galactosamine => UMP + N-Acetyl-D-galactosamine 1-phosphate  (cytosol)

431. N-acetyl-D-galactosamine 1-phosphatase (periplasm) (rxn08035), EC 3.1.3.10
   H2O + N-Acetyl-D-galactosamine 1-phosphate => Phosphate + H+ + N-Acetyl-D-chondrosamine  (cytosol)

432. UDP-N-acetyl-D-glucosamine pyrophosphohydrolase (periplasm) (rxn09341), EC 3.6.1.45
   H2O + UDP-N-acetylglucosamine => UMP + N-Acetyl-D-glucosamine1-phosphate  (cytosol)

433. N-acetyl-D-glucosamine 1-phosphatase (periplasm) (rxn08038), EC 3.1.3.10
   H2O + N-Acetyl-D-glucosamine1-phosphate => Phosphate + H+ + N-Acetyl-D-glucosamine  (cytosol)

434. ATP:N-acetyl-D-glucosamine 1-phosphotransferase (rxn13990), EC 2.7.1.162
   ATP + N-Acetyl-D-glucosamine <=> ADP + N-Acetyl-D-glucosamine1-phosphate  (cytosol)

435. UDPgalactose pyrophosphohydrolase (rxn09348), EC 3.6.1.45
   H2O + UDP-galactose => UMP + D-Galactose 1-phosphate  (cytosol)

436. D-galactose 1-phosphatase (rxn08571), EC 3.1.3.10
   H2O + D-Galactose 1-phosphate => Phosphate + H+ + Galactose  (cytosol)

437. UDP-D-glucuronate pyrophosphohydrolase (periplasm) (rxn09355), EC 3.6.1.45
   H2O + UDPglucuronate => UMP + D-Glucuronate 1-phosphate  (cytosol)

438. 1,4-alpha-glucan branching enzyme (rxn09399), EC 2.4.1.18
   Amylose <=> Glycogen  (cytosol)

439. cpd00155 phosphorylase (rxn05740), EC 2.4.1.1
   Phosphate + H+ + Glycogen <=> Glucose-1-phosphate + glycogen(n-1)  (cytosol)

440. glycogen phosphorylase (rxn10363), EC 2.4.1.1
   Phosphate + H+ + branching glycogen <=> Glucose-1-phosphate + glycogen(n-1)branch  (cytosol)

441. glycogen synthase (ADPGlc) (rxn08615), EC 2.4.1.21
   ADPglucose + glycogen(n-1) <=> ADP + Glycogen  (cytosol)

442. 1,4-alpha-glucan branching enzyme (glycogen -> bglycogen) (rxn08605), EC 2.4.1.18
   Glycogen <=> branching glycogen  (cytosol)

443. glycogen synthase (UDPGlc) (rxn09398), EC 2.4.1.11
   UDP-glucose + glycogen(n-1) <=> UDP + Glycogen  (cytosol)

444. glutamate-5-semialdehyde dehydrogenase (rxn09412), EC 1.2.1.41
   NADH + L-Glutamyl 5-phosphate <=> NAD + Phosphate + L-Glutamate5-semialdehyde  (cytosol)

445. fatty-acid--CoA ligase (n-C26:0), peroxisomal (rxn09445), EC 6.2.1.3
   ATP + CoA + H+ + hexacosanoate => PPi + AMP + Hexacosanoyl-CoA  (cytosol)

446. fatty-acid--CoA ligase (n-C24:0), peroxisomal (rxn09446), EC 6.2.1.3
   ATP + CoA + H+ + tetracosanoate => PPi + AMP + Lignoceroyl-CoA  (cytosol)

447. fatty-acyl-ACP hydrolase (rxn09454), EC 3.1.2.14
   H2O + Octadecynoyl-ACP => H+ + ACP + octadecynoate  (cytosol)

448. fatty-acid--CoA ligase (octadecynoate) (rxn09447), EC 6.2.1.3
   ATP + CoA + H+ + octadecynoate => PPi + AMP + Octadecynoyl-CoA  (cytosol)

449. 3-hydroxyacyl-CoA dehydratase (3-hydroxyhexacosyl-CoA), peroxisomal (rxn09473), EC 4.2.1.17
   H2O + trans-Hexacos-2-enoyl-CoA <=> (S)-3-Hydroxyhexacosyl-CoA  (cytosol)

450. biotin synthase (rxn09531), EC 2.8.1.6
   S + Dethiobiotin => 2 H+ + BIOT  (cytosol)

451. 4-amino-5-hydroxymethyl-2-methylpyrimidine synthetase (rxn09633)
   AIR => Phosphate + Glycolaldehyde + Toxopyrimidine  (cytosol)

452. cytosine 5-methyltransferase (rxn09888), EC 2.1.1.37
   S-Adenosyl-L-methionine + Cytosine => S-Adenosyl-homocysteine + H+ + 5-Methylcytosine  (cytosol)

453. dihydroxy-acid dehydratase (2,3-dihydroxy-3-methylpentanoate) (rxn09889), EC 4.2.1.9
   2,3-Dihydroxy-3-methylvalerate => H2O + (R)-2-Oxo-3-methylpentanoate  (cytosol)

454. alpha-amylase (rxn09952), EC 3.2.1.1
   Starch <=> Dextrin  (cytosol)

455. alpha-N-arabinofuranosidase (rxn09988), EC 3.2.1.55
   2 H2O + Arabinan <=> 3 L-Arabinose  (cytosol)

456. xylan 1,4-beta-xylosidase (rxn09995), EC 3.2.1.37
   H2O + 1,4-beta-D-Xylan <=> Xylose  (cytosol)

457. fatty-acid--CoA ligase (Iso-C16:1) (rxn10019), EC 6.2.1.3
   ATP + CoA + Fatty acid (Iso-C16:1) => PPi + AMP + Iso-C16:1 CoA  (cytosol)

458. fatty-acid--CoA ligase (anteiso-C17:1) (rxn10020), EC 6.2.1.3
   ATP + CoA + Fatty acid (Anteiso-C17:1) => PPi + AMP + Anteiso-C17:1 CoA  (cytosol)

459. fatty-acid--CoA ligase (Iso-C17:1) (rxn10021), EC 6.2.1.3
   ATP + CoA + Fatty acid (Iso-C17:1) => PPi + AMP + Iso-C17:1 CoA  (cytosol)

460. dCMP deaminase (CMP) (rxn10054), EC 3.5.4.12
   H2O + CMP + H+ => NH3 + UMP  (cytosol)

461. NAD kinase (GTP) (rxn10056), EC 2.7.1.23
   NAD + GTP => NADP + GDP  (cytosol)

462. NAD kinase (dGTP) (rxn10058), EC 2.7.1.23
   NAD + dGTP => NADP + dGDP  (cytosol)

463. NAD kinase (dTTP) (rxn10060), EC 2.7.1.23
   NAD + TTP => NADP + dTDP  (cytosol)

464. cob(I)alamin adenosyltransferase (rxn10091), EC 2.5.1.17
   H2O + ATP + Cbl <=> Phosphate + PPi + Calomide  (cytosol)

465. Phosphatidylglycerol phosphate phosphatase (Ecoli) (rxn10107), EC 3.1.3.27
   H2O + Phosphatidylglycerophosphate => Phosphate + H+ + Phospatidylglycerol (Ecoli)  (cytosol)

466. CDP-glycerol:poly(glycerophosphate) glycerophosphotransferase (rxn10192), EC 2.7.8.12
   45 CDPglycerol + N-Acetyl-beta-D-mannosaminyl-1,4-N-acetyl-D- glucosaminyldiphosphoundecaprenol => 45 CMP + Prenol-45n teichoic acid  (cytosol)

467. isoheptadecanoyl-phosphatidylserine decarboxylase (rxn10232), EC 4.1.1.65
   CO2 + Diisoheptadecanoylphosphatidylethanolamine => 2 H+ + Diisoheptadecanoylphosphatidylserine  (cytosol)

468. anteisoheptadecanoyl-phosphatidylserine decarboxylase (rxn10233), EC 4.1.1.65
   CO2 + Dianteisoheptadecanoylphosphatidylethanolamine => 2 H+ + Dianteisoheptadecanoylphosphatidylserine  (cytosol)

469. isotetradecanoyl-phosphatidylserine decarboxylase (rxn10234), EC 4.1.1.65
   CO2 + Diisotetradecanoylphosphatidylethanolamine => 2 H+ + Diisotetradecanoylphosphatidylserine  (cytosol)

470. isopentadecanoyl-phosphatidylserine decarboxylase (rxn10235), EC 4.1.1.65
   CO2 + Diisopentadecanoylphosphatidylethanolamine => 2 H+ + Diisopentadecanoylphosphatidylserine  (cytosol)

471. anteisopentadecanoyl-phosphatidylserine decarboxylase (rxn10236), EC 4.1.1.65
   CO2 + Dianteisopentadecanoylphosphatidylethanolamine => 2 H+ + Dianteisopentadecanoylphosphatidylserine  (cytosol)

472. isohexadecanoyl-phosphatidylserine decarboxylase (rxn10237), EC 4.1.1.65
   CO2 + Diisohexadecanoylphosphatidylethanolamine => 2 H+ + Diisohexadecanoylphosphatidylserine  (cytosol)

473. isoheptadecanoyl-Diacylglycerol kinase (rxn10253), EC 2.7.1.107
   ATP + 1,2-Diisoheptadecanoyl-sn-glycerol => ADP + 1,2-diisoheptadecanoyl-sn-glycerol 3-phosphate  (cytosol)

474. anteisoheptadecanoyl-Diacylglycerol kinase (rxn10254), EC 2.7.1.107
   ATP + 1,2-Dianteisoheptadecanoyl-sn-glycerol => ADP + 1,2-dianteisoheptadecanoyl-sn-glycerol 3-phosphate  (cytosol)

475. isotetradecanoyl-Diacylglycerol kinase (rxn10255), EC 2.7.1.107
   ATP + 1,2-Diisotetradecanoyl-sn-glycerol => ADP + 1,2-diisotetradecanoyl-sn-glycerol 3-phosphate  (cytosol)

476. isopentadecanoyl-Diacylglycerol kinase (rxn10256), EC 2.7.1.107
   ATP + 1,2-Diisopentadecanoyl-sn-glycerol => ADP + 1,2-diisopentadecanoyl-sn-glycerol 3-phosphate  (cytosol)

477. anteisopentadecanoyl-Diacylglycerol kinase (rxn10257), EC 2.7.1.107
   ATP + 1,2-Dianteisopentadecanoyl-sn-glycerol => ADP + 1,2-dianteisopentadecanoyl-sn-glycerol 3-phosphate  (cytosol)

478. isohexadecanoyl-Diacylglycerol kinase (rxn10258), EC 2.7.1.107
   ATP + 1,2-Diisohexadecanoyl-sn-glycerol => ADP + 1,2-diisohexadecanoyl-sn-glycerol 3-phosphate  (cytosol)

479. palmitoyl-lipoteichoic acid synthesis (n=24), linked, unsubstituted (rxn10289), EC 2.7.8.12
   24 CDPglycerol + Diglucosyl-1,2 dipalmitoylglycerol => 24 CMP + Palmitoyllipoteichoic acid (n=24), linked, unsubstituted  (cytosol)

480. myristoyl-lipoteichoic acid synthesis (n=24), linked, unsubstituted (rxn10290), EC 2.7.8.12
   24 CDPglycerol + Diglucosyl-1,2 dimyristoylglycerol => 24 CMP + Myristoyllipoteichoic acid (n=24), linked, unsubstituted  (cytosol)

481. stearoyl-lipoteichoic acid synthesis (n=24), linked, unsubstituted (rxn10291), EC 2.7.8.12
   24 CDPglycerol + Diglucosyl-1,2 distearoylglycerol => 24 CMP + Stearoyllipoteichoic acid (n=24), linked, unsubstituted  (cytosol)

482. isoheptadecanoyl-lipoteichoic acid synthesis (n=24), linked, unsubstituted (rxn10292), EC 2.7.8.12
   24 CDPglycerol + Diglucosyl-1,2 diisoheptadecanoylglycerol => 24 CMP + Isoheptadecanoyllipoteichoic acid (n=24), linked, unsubstituted  (cytosol)

483. anteisoheptadecanoyl-lipoteichoic acid synthesis (n=24), linked, unsubstituted (rxn10293), EC 2.7.8.12
   24 CDPglycerol + Diglucosyl-1,2 dianteisoheptadecanoylglycerol => 24 CMP + Anteisoheptadecanoyllipoteichoic acid (n=24), linked, unsubstituted  (cytosol)

484. isotetradecanoyl-lipoteichoic acid synthesis (n=24), linked, unsubstituted (rxn10294), EC 2.7.8.12
   24 CDPglycerol + Diglucosyl-1,2 diisotetradecanoylglycerol => 24 CMP + Isotetradecanoyllipoteichoic acid (n=24), linked, unsubstituted  (cytosol)

485. isopentadecanoyl-lipoteichoic acid synthesis (n=24), linked, unsubstituted (rxn10295), EC 2.7.8.12
   24 CDPglycerol + Diglucosyl-1,2 diisopentadecanoylglycerol => 24 CMP + Isopentadecanoyllipoteichoic acid (n=24), linked, unsubstituted  (cytosol)

486. anteisopentadecanoyl-lipoteichoic acid synthesis (n=24), linked, unsubstituted (rxn10296), EC 2.7.8.12
   24 CDPglycerol + Diglucosyl-1,2 dianteisopentadecanoylglycerol => 24 CMP + Anteisopentadecanoyllipoteichoic acid (n=24), linked, unsubstituted  (cytosol)

487. isohexadecanoyl-lipoteichoic acid synthesis (n=24), linked, unsubstituted (rxn10297), EC 2.7.8.12
   24 CDPglycerol + Diglucosyl-1,2 diisohexadecanoylglycerol => 24 CMP + Isohexadecanoyllipoteichoic acid (n=24), linked, unsubstituted  (cytosol)

488. fatty-acid--CoA ligase (Iso-C14:0) (rxn10404), EC 6.2.1.3
   ATP + CoA + H+ + fa1 => PPi + AMP + Iso-C14:0 CoA  (cytosol)

489. fatty-acid--CoA ligase (anteiso-C15:0) (rxn10405), EC 6.2.1.3
   ATP + CoA + H+ + fa4 => PPi + AMP + Anteiso-C15:0 CoA  (cytosol)

490. fatty-acid--CoA ligase (Iso-C15:0) (rxn10406), EC 6.2.1.3
   ATP + CoA + H+ + fa3 => PPi + AMP + Iso-C15:0 CoA  (cytosol)

491. fatty-acid--CoA ligase (Iso-C16:0) (rxn10407), EC 6.2.1.3
   ATP + CoA + H+ + fa6 => PPi + AMP + Iso-C16:0 CoA  (cytosol)

492. fatty-acid--CoA ligase (anteiso-C17:0) (rxn10408), EC 6.2.1.3
   ATP + CoA + H+ + fa12 => PPi + AMP + Anteiso-C17:0 CoA  (cytosol)

493. fatty-acid--CoA ligase (Iso-C17:0) (rxn10409), EC 6.2.1.3
   ATP + CoA + H+ + fa11 => PPi + AMP + Iso-C17:0 CoA  (cytosol)

494. S-Adenosyl-L-methionine:tRNA (guanine-N1-)-methyltransferase (rxn11548), EC 2.1.1.31
   S-Adenosyl-L-methionine + tRNA guanine => S-Adenosyl-homocysteine + H+ + tRNA containing N1-methylguanine  (cytosol)

495. S-Adenosyl-L-methionine:tRNA (guanine-N7-)-methyltransferase (rxn11550), EC 2.1.1.33
   S-Adenosyl-L-methionine + tRNA guanine => S-Adenosyl-homocysteine + tRNA containing N7-methylguanine  (cytosol)

496. rxn11599, EC 3.5.2.6
   H2O + Penicillin G => H+ + Benzylpenicilloic acid  (cytosol)

497. 4-(phosphonooxy)threonine:NAD oxidoreductase (rxn11663), EC 1.1.1.262
   NAD + 4-(Phosphonooxy)-threonine <=> NADH + CO2 + 3-Amino-2-oxopropyl phosphate  (cytosol)

498. ferrochelatase (rxn12218)
   Fe2+ + Protoporphyrin <=> Heme + 2 H+  (cytosol)

499. (3R)-3-Hydroxyacyl-CoA:NADP+ oxidoreductase (rxn12767), EC 1.1.1.36
   NADPH + H+ + 3-Oxodecanoyl-CoA <=> NADP + (R)-Hydroxydecanoyl-CoA  (cytosol)

500. (R)-Hydroxyacyl-CoA:NADP oxidoreductase (rxn12768), EC 1.1.1.36
   NADPH + H+ + 3-Oxododecanoyl-CoA <=> NADP + (R)-3-Hydroxydodecanoyl-CoA  (cytosol)

501. (3R)-3-Hydroxyacyl-CoA:NADP+ oxidoreductase (rxn12769), EC 1.1.1.36
   NADPH + H+ + 3-Oxotetradecanoyl-CoA <=> NADP + (R)-3-hydroxytetradecanoyl-coa  (cytosol)

502. (3R)-3-Hydroxyacyl-CoA:NADP+ oxidoreductase (rxn12770), EC 1.1.1.36
   NADPH + H+ + 3-Oxohexanoyl-CoA <=> NADP + (R)-Hydroxyhexanoyl-CoA  (cytosol)

503. (3R)-3-Hydroxyacyl-CoA:NADP+ oxidoreductase (rxn12771), EC 1.1.1.36
   NADPH + H+ + 3-Oxooctanoyl-CoA <=> NADP + (R)-Hydroxyoctanoyl-CoA  (cytosol)

504. adenine phosphoribosyltransferase (rxn12778), EC 2.4.2.7
   PPi + AICAR <=> PRPP + C04051  (cytosol)

505. 3-Hydroxybutyryl-CoA-hydratase (rxn13420)
   H2O + Crotonyl-CoA <=> 3-Hydroxybutyryl-CoA  (cytosol)

506. 3-Hydroxybutyryl-CoA-reductase (rxn13421)
   NAD + 3-Hydroxybutyryl-CoA <=> NADH + H+ + Acetoacetyl-CoA  (cytosol)

507. proline oxidase (rxn13741), EC 1.5.1.2
   L-Proline + Ubiquinone-8 => H+ + 1-Pyrroline-5-carboxylate + Ubiquinol-8  (cytosol)

508. Peptidoglycan subunit synthesis (rxn13936)
   2 Undecaprenyl-diphospho-N-acetylmuramoyl--N-acetylglucosamine-L-ala-D-glu-meso-2-6-diaminopimeloyl-D-ala-D-ala => 2 H+ + 2 Bactoprenyl diphosphate + two linked disacharide pentapeptide murein units (uncrosslinked, middle of chain)  (cytosol)

509. ATP:N-acetyl-D-hexosamine 1-phosphotransferase (rxn14093), EC 2.7.1.162
   ATP + N-Acetyl-D-hexosamine <=> ADP + N-Acetyl-alpha-D-hexosamine 1-phosphate  (cytosol)

510. [enzyme]-S-sulfanylcysteine:tRNA-uridine sulfurtransferase(ATP-hydrolysing) (rxn14132), EC 2.8.1.4
   ATP + tRNA uridine + C15812 <=> PPi + AMP + C15811 + tRNA containing s2U  (cytosol)

511. ATP:[protein]-L-tyrosine O-phosphotransferase (receptor-type) (rxn06181), EC 2.7.10.1, 2.7.10.2, 2.7.12.1, 2.7.12.2
   ATP + Protein tyrosine => ADP + Protein tyrosine phosphate  (cytosol)

512. Protein-tyrosine-phosphate phosphohydrolase (rxn06182), EC 3.1.3.48
   H2O + Protein tyrosine phosphate => Phosphate + H+ + Protein tyrosine  (cytosol)